S-adenosyl-L-methionine biosynthesis in Duganella rivi

Class: Amino-acid biosynthesis. Proteins placed by automatic annotation (unreviewed entries).

Sub-pathway: S-adenosyl-L-methionine from L-methionine
Step 1 of 1: methionine adenosyltransferase (EC 2.5.1.6). Genes: metK (GTP45_20465, A0A7X4GV72)
  L-methionine + ATP + H2O = S-adenosyl-L-methionine + phosphate + diphosphate [RHEA:21080]
